Organism: Chenopodium quinoa
Source: MapMan bin assignment (PLAZA 5.0)

Genes assigned to this bin (2):
- AUR62009364
- AUR62023045

MapMan bin: Nucleotide metabolism > pyrimidines > phosphotransfers > plastidial UMP kinase (PUMPKIN)
Identifier: 6.2.3.2
Parent bin: Nucleotide metabolism > pyrimidines > phosphotransfers
